AGORA2 Bacteroides stercoris ERR2230162: Glycerophospholipid metabolism
Organism: Bacteroides stercoris ERR2230162
127 reactions and 19 genes.

reaction | equation | compartment | EC | gene rule | PMID
AGPAT120: 1-tetradecanoyl-sn-glycerol 3-phosphate O-acyltransferase (n-C12:0) | 1-acyl-sn-glycerol 3-phosphate(2-) + Dodecanoyl-ACP (n-C12:0ACP) => acyl carrier protein + 1,2-didodecanoyl-sn-glycerol 3-phosphate | cytosol | 2.3.1.51 | ERR2230162.contigs.RAST.CDS.1895 | -
2MBCOATA: 2-methylbutanoyl-CoA[acyl-carrier-protein] transferase | 2-methylbutanoyl-CoA(4-) + acyl carrier protein <=> 2-methylbutanoyl-ACP,2-methylbutyryl-ACP + CoA | cytosol | 2.3.1.180 | ERR2230162.contigs.RAST.CDS.1016 | -
AIHPDCOATA: 14-methyl-hexa-decanoyl-ACP[acyl-carrier-protein] transferase | 14-methyl-hexa-decanoyl-ACP + CoA <=> acyl carrier protein + fa12coa,Anteiso-C17:0 CoA Anteisoheptadecanoyl-CoA | cytosol | 2.3.1.180 | ERR2230162.contigs.RAST.CDS.1016 | -
AIPDCOATA: 12-methyl-tetra-decanoyl-ACP[acyl-carrier-protein] transferase | 12-methyl-tetra-decanoyl-ACP + CoA <=> acyl carrier protein + fa4coa,Anteiso-C15:0 CoA Anteisopentadecanoyl-CoA | cytosol | 2.3.1.180 | ERR2230162.contigs.RAST.CDS.1016 | -
IBCOATA: 2-methylpropionyl-CoA[acyl-carrier-protein] transferase | acyl carrier protein + isobutyryl-CoA(4-) <=> 2-methylpropionyl-ACP,isobutyryl-ACP + CoA | cytosol | 2.3.1.180 | ERR2230162.contigs.RAST.CDS.1016 | -
IHDCOATA: 14-methyl-pentadecanoyl-ACP[acyl-carrier-protein] transferase | 14-methyl-pentadecanoyl-ACP + CoA <=> acyl carrier protein + fa6coa,Iso-C16:0 CoA Isohexadecanoyl-CoA | cytosol | 2.3.1.180 | ERR2230162.contigs.RAST.CDS.1016 | -
IHPDCOATA: 15-methyl-hexa-decanoyl-ACP[acyl-carrier-protein] transferase | 15-methyl-hexa-decanoyl-ACP + CoA <=> acyl carrier protein + fa11coa, Iso-C17:0 CoA Isoheptadecanoyl-CoA | cytosol | 2.3.1.180 | ERR2230162.contigs.RAST.CDS.1016 | -
IPDCOATA: 13-methyl-tetra-decanoyl-ACP[acyl-carrier-protein] transferase | 13-methyl-tetra-decanoyl-ACP + CoA <=> acyl carrier protein + fa3coa,Iso-C15:0 CoA Isopentadecanoyl-CoA | cytosol | 2.3.1.180 | ERR2230162.contigs.RAST.CDS.1016 | -
ITDCOATA: 12-methyl-tridecanoyl-ACP[acyl-carrier-protein] transferase | 12-methyl-tridecanoyl-ACP + CoA <=> acyl carrier protein + fa1coa,Iso-C14:0 CoA Isotetradecanoyl-CoA | cytosol | 2.3.1.180 | ERR2230162.contigs.RAST.CDS.1016 | -
IVCOATA: 3-methylbutanoyl-CoA[acyl-carrier-protein] transferase | acyl carrier protein + Isovaleryl-CoA <=> 3-methylbutanoyl-ACP,isovaleryl-ACP + CoA | cytosol | 2.3.1.180 | ERR2230162.contigs.RAST.CDS.1016 | -
PMTCOATA: hexadecanoyl-ACP[acyl-carrier-protein] transferase | CoA + Palmitoyl-ACP (n-C16:0ACP) <=> acyl carrier protein + Palmitoyl-CoA (n-C16:0CoA) | cytosol | 2.3.1.180 | ERR2230162.contigs.RAST.CDS.1016 | -
STCOATA: stearyl-ACP[acyl-carrier-protein] transferase | CoA + Octadecanoyl-ACP (n-C18:0ACP) <=> acyl carrier protein + Stearoyl-CoA (n-C18:0CoA) | cytosol | 2.3.1.180 | ERR2230162.contigs.RAST.CDS.1016 | -
TDCOATA: tetradecanoyl-ACP[acyl-carrier-protein] transferase | CoA + Myristoyl-ACP (n-C14:0ACP) <=> acyl carrier protein + Tetradecanoyl-CoA (n-C14:0CoA) | cytosol | 2.3.1.180 | ERR2230162.contigs.RAST.CDS.1016 | -
ACOAAGPAT140: myristoyl-1-acylglycerol-3-phosphate O-acyltransferase | 1-tetradecanoyl-sn-glycerol 3-phosphate + Tetradecanoyl-CoA (n-C14:0CoA) => CoA + 1,2-ditetradecanoyl-sn-glycerol 3-phosphate | cytosol | 2.3.1.51 | ERR2230162.contigs.RAST.CDS.1895 | -
DASYN140: CDP-diacylglycerol synthetase (n-C14:0) | CTP + H+ + 1,2-ditetradecanoyl-sn-glycerol 3-phosphate => CDP-1,2-ditetradecanoylglycerol + Diphosphate | cytosol | 2.7.7.41 | ERR2230162.contigs.RAST.CDS.902 | -
PGSA140: Phosphatidylglycerol synthase (n-C14:0) | CDP-1,2-ditetradecanoylglycerol + Glycerol 3-phosphate => CMP + H+ + Phosphatidylglycerophosphate (ditetradecanoyl, n-C14:0) | cytosol | 2.7.8.5 | ERR2230162.contigs.RAST.CDS.1871 | -
PGPP140: phosphatidylglycerol phosphate phosphatase (n-C14:0) | H2O + Phosphatidylglycerophosphate (ditetradecanoyl, n-C14:0) => Phosphatidylglycerol (ditetradecanoyl, n-C14:0) + phosphate | cytosol | 3.1.3.27 | ERR2230162.contigs.RAST.CDS.1869 | -
CLPNS140: myristoyl-cardiolipin synthase | 2 Phosphatidylglycerol (ditetradecanoyl, n-C14:0) <=> cardiolipin (tetratetradecanoyl, n-C14:0) + Glycerol | cytosol | 2.7.8.- | ERR2230162.contigs.RAST.CDS.2957 or ERR2230162.contigs.RAST.CDS.884 | -
CLPNS160: palmitoyl-cardiolipin synthase | 2 Phosphatidylglycerol (dihexadecanoyl, n-C16:0) <=> cardiolipin (tetrahexadecanoyl, n-C16:0) + Glycerol | cytosol | 2.7.8.- | ERR2230162.contigs.RAST.CDS.2957 or ERR2230162.contigs.RAST.CDS.884 | -
CLPNS180: stearoyl-cardiolipin synthase | 2 Phosphatidylglycerol (dioctadecanoyl, n-C18:0) <=> cardiolipin (tetraoctadecanoyl, n-C18:0) + Glycerol | cytosol | 2.7.8.- | ERR2230162.contigs.RAST.CDS.884 or ERR2230162.contigs.RAST.CDS.2957 | -
CLPNSAI15: anteisopentadecanoyl-cardiolipin synthase | 2 Phosphatidylglycerol (12-methyl-tetradecanoyl, anteiso-C15) <=> cardiolipin (12-methyl-tetradecanoyl, anteiso-C15) + Glycerol | cytosol | 2.7.8.- | ERR2230162.contigs.RAST.CDS.884 or ERR2230162.contigs.RAST.CDS.2957 | -
CLPNSAI17: anteisoheptadecanoyl-cardiolipin synthase | 2 Phosphatidylglycerol (14-methyl-hexadecanoyl, anteiso-C17) <=> cardiolipin (14-methyl-hexadecanoyl, anteiso-C17) + Glycerol | cytosol | 2.7.8.- | ERR2230162.contigs.RAST.CDS.2957 or ERR2230162.contigs.RAST.CDS.884 | -
CLPNSI14: isotetradecanoyl-cardiolipin synthase | 2 Phosphatidylglycerol (12-methyltridecanoyl, iso-C14) <=> cardiolipin (12-methyl-tridecanoyl, iso-C14) + Glycerol | cytosol | 2.7.8.- | ERR2230162.contigs.RAST.CDS.884 or ERR2230162.contigs.RAST.CDS.2957 | -
CLPNSI15: isopentadecanoyl-cardiolipin synthase | 2 Phosphatidylglycerol (13-methyltetradecanoyl, iso-C15) <=> cardiolipin (13-methyl-tetradecanoyl, iso-C15) + Glycerol | cytosol | 2.7.8.- | ERR2230162.contigs.RAST.CDS.2957 or ERR2230162.contigs.RAST.CDS.884 | -
CLPNSI16: isohexadecanoyl-cardiolipin synthase | 2 Phosphatidylglycerol (14-methylpentadecanoyl, iso-C16) <=> cardiolipin (14-methyl-pentadecanoyl, iso-C16) + Glycerol | cytosol | 2.7.8.- | ERR2230162.contigs.RAST.CDS.2957 or ERR2230162.contigs.RAST.CDS.884 | -
CLPNSI17: isoheptadecanoyl-cardiolipin synthase | 2 Phosphatidylglycerol (15-methyl-hexadecanoyl, iso-C17) <=> cardiolipin (15-methyl-hexadecanoyl, iso-C17) + Glycerol | cytosol | 2.7.8.- | ERR2230162.contigs.RAST.CDS.2957 or ERR2230162.contigs.RAST.CDS.884 | -
PSSA140: Phosphatidylserine syntase (n-C14:0) | CDP-1,2-ditetradecanoylglycerol + L-serine => CMP + H+ + phosphatidylserine (ditetradecanoyl, n-C14:0) | cytosol | 2.7.8.8 | ERR2230162.contigs.RAST.CDS.811 | -
PSD140: Phosphatidylserine decarboxylase (n-C14:0) | H+ + phosphatidylserine (ditetradecanoyl, n-C14:0) => CO2 + phosphatidylethanolamine (ditetradecanoyl, n-C14:0) | cytosol | 4.1.1.65 | ERR2230162.contigs.RAST.CDS.812 | -
ACOAAGPAT180: stearoyl-1-acylglycerol-3-phosphate O-acyltransferase | 1-octadecanoyl-sn-glycerol 3-phosphate + Stearoyl-CoA (n-C18:0CoA) => CoA + 1,2-dioctadecanoyl-sn-glycerol 3-phosphate | cytosol | 2.3.1.51 | ERR2230162.contigs.RAST.CDS.1895 | -
DASYN180: CDP-diacylglycerol synthetase (n-C18:0) | CTP + H+ + 1,2-dioctadecanoyl-sn-glycerol 3-phosphate => CDP-1,2-dioctadecanoylglycerol + Diphosphate | cytosol | 2.7.7.41 | ERR2230162.contigs.RAST.CDS.902 | -
PGSA180: Phosphatidylglycerol synthase (n-C18:0) | CDP-1,2-dioctadecanoylglycerol + Glycerol 3-phosphate => CMP + H+ + Phosphatidylglycerophosphate (dioctadecanoyl, n-C18:0) | cytosol | 2.7.8.5 | ERR2230162.contigs.RAST.CDS.1871 | -
PGPP180: phosphatidylglycerol phosphate phosphatase (n-C18:0) | H2O + Phosphatidylglycerophosphate (dioctadecanoyl, n-C18:0) => Phosphatidylglycerol (dioctadecanoyl, n-C18:0) + phosphate | cytosol | 3.1.3.27 | ERR2230162.contigs.RAST.CDS.1869 | -
PSSA180: Phosphatidylserine syntase (n-C18:0) | CDP-1,2-dioctadecanoylglycerol + L-serine => CMP + H+ + phosphatidylserine (dioctadecanoyl, n-C18:0) | cytosol | 2.7.8.8 | ERR2230162.contigs.RAST.CDS.811 | -
PSD180: Phosphatidylserine decarboxylase (n-C18:0) | H+ + phosphatidylserine (dioctadecanoyl, n-C18:0) => CO2 + phosphatidylethanolamine (dioctadecanoyl, n-C18:0) | cytosol | 4.1.1.65 | ERR2230162.contigs.RAST.CDS.812 | -
ACOAAGPAT160: palmitoyl-1-acylglycerol-3-phosphate O-acyltransferase | 1-hexadecanoyl-sn-glycerol 3-phosphate + Palmitoyl-CoA (n-C16:0CoA) => CoA + 1,2-dihexadecanoyl-sn-glycerol 3-phosphate | cytosol | 2.3.1.51 | ERR2230162.contigs.RAST.CDS.1895 | -
DASYN160: CDP-diacylglycerol synthetase (n-C16:0) | CTP + H+ + 1,2-dihexadecanoyl-sn-glycerol 3-phosphate => CDP-1,2-dihexadecanoylglycerol + Diphosphate | cytosol | 2.7.7.41 | ERR2230162.contigs.RAST.CDS.902 | -
PGSA160: Phosphatidylglycerol synthase (n-C16:0) | CDP-1,2-dihexadecanoylglycerol + Glycerol 3-phosphate => CMP + H+ + Phosphatidylglycerophosphate (dihexadecanoyl, n-C16:0) | cytosol | 2.7.8.5 | ERR2230162.contigs.RAST.CDS.1871 | -
PGPP160: phosphatidylglycerol phosphate phosphatase (n-C16:0) | H2O + Phosphatidylglycerophosphate (dihexadecanoyl, n-C16:0) => Phosphatidylglycerol (dihexadecanoyl, n-C16:0) + phosphate | cytosol | 3.1.3.27 | ERR2230162.contigs.RAST.CDS.1869 | -
PSSA160: Phosphatidylserine syntase (n-C16:0) | CDP-1,2-dihexadecanoylglycerol + L-serine => CMP + H+ + phosphatidylserine (dihexadecanoyl, n-C16:0) | cytosol | 2.7.8.8 | ERR2230162.contigs.RAST.CDS.811 | -
PSD160: Phosphatidylserine decarboxylase (n-C16:0) | H+ + phosphatidylserine (dihexadecanoyl, n-C16:0) => CO2 + phosphatidylethanolamine (dihexadecanoyl, n-C16:0) | cytosol | 4.1.1.65 | ERR2230162.contigs.RAST.CDS.812 | -
ACOAAGPATI14: isotetradecanoyl-1-acylglycerol-3-phosphate O-acyltransferase | 1-isotetradecanoyl-sn-glycerol 3-phosphate (12-methyl-tridecanoyl, iso-C14) + fa1coa,Iso-C14:0 CoA Isotetradecanoyl-CoA => CoA + H+ + 1,2-diisotetradecanoyl-sn-glycerol 3-phosphate (12-methyl-tridecanoyl, iso-C14) | cytosol | 2.3.1.51 | ERR2230162.contigs.RAST.CDS.1895 | -
DASYNI14: isotetradecanoyl-phosphatidate cytidylyltransferase | CTP + H+ + 1,2-diisotetradecanoyl-sn-glycerol 3-phosphate (12-methyl-tridecanoyl, iso-C14) => CDP-1,2-diisotetradecanoylglycerol (12-methyl-tridecanoyl, iso-C14) + Diphosphate | cytosol | 2.7.7.41 | ERR2230162.contigs.RAST.CDS.902 | -
PGSAI14: isotetradecanoyl-CDPdiacylglycerolsn-glycerol-3-phosphate 3-phosphatidyltransferase | CDP-1,2-diisotetradecanoylglycerol (12-methyl-tridecanoyl, iso-C14) + Glycerol 3-phosphate => CMP + H+ + Phosphatidylglycerophosphate (12-methyltridecanoyl, iso-C14) | cytosol | 2.7.8.5 | ERR2230162.contigs.RAST.CDS.1871 | -
PGPPI14: isotetradecanoyl-Phosphatidylglycerophosphate phosphohydrolase | H2O + Phosphatidylglycerophosphate (12-methyltridecanoyl, iso-C14) => Phosphatidylglycerol (12-methyltridecanoyl, iso-C14) + phosphate | cytosol | 3.1.3.27 | ERR2230162.contigs.RAST.CDS.1869 | -
PSSAI14: isotetradecanoyl-CDPdiacylglycerol-serine O-phosphatidyltransferase | CDP-1,2-diisotetradecanoylglycerol (12-methyl-tridecanoyl, iso-C14) + L-serine => CMP + H+ + Phosphatidylserine (12-methyl-tridecanoyl, iso-C14) | cytosol | 2.7.8.8 | ERR2230162.contigs.RAST.CDS.811 | -
PSDI14: isotetradecanoyl-phosphatidylserine decarboxylase | H+ + Phosphatidylserine (12-methyl-tridecanoyl, iso-C14) => CO2 + Phosphatidylethanolamine (12-methyl-tridecanoyl, iso-C14) | cytosol | 4.1.1.65 | ERR2230162.contigs.RAST.CDS.812 | -
ACOAAGPATI15: isopentadecanoyl-1-acylglycerol-3-phosphate O-acyltransferase | 1-isopentadecanoyl-sn-glycerol 3-phosphate (13-methyl-tetradecanoyl, iso-C15) + fa3coa,Iso-C15:0 CoA Isopentadecanoyl-CoA => CoA + H+ + 1,2-diisopentadecanoyl-sn-glycerol 3-phosphate (13-methyl-tetradecanoyl, iso-C15) | cytosol | 2.3.1.51 | ERR2230162.contigs.RAST.CDS.1895 | -
DASYNI15: isopentadecanoyl-phosphatidate cytidylyltransferase | CTP + H+ + 1,2-diisopentadecanoyl-sn-glycerol 3-phosphate (13-methyl-tetradecanoyl, iso-C15) => CDP-1,2-diisopentadecanoylglycerol (13-methyl-tetradecanoyl, iso-C15) + Diphosphate | cytosol | 2.7.7.41 | ERR2230162.contigs.RAST.CDS.902 | -
PGSAI15: isopentadecanoyl-CDPdiacylglycerolsn-glycerol-3-phosphate 3-phosphatidyltransferase | CDP-1,2-diisopentadecanoylglycerol (13-methyl-tetradecanoyl, iso-C15) + Glycerol 3-phosphate => CMP + H+ + Phosphatidylglycerophosphate (13-methyltetradecanoyl, iso-C15) | cytosol | 2.7.8.5 | ERR2230162.contigs.RAST.CDS.1871 | -
PGPPI15: isopentadecanoyl-Phosphatidylglycerophosphate phosphohydrolase | H2O + Phosphatidylglycerophosphate (13-methyltetradecanoyl, iso-C15) => Phosphatidylglycerol (13-methyltetradecanoyl, iso-C15) + phosphate | cytosol | 3.1.3.27 | ERR2230162.contigs.RAST.CDS.1869 | -
PSSAI15: isopentadecanoyl-CDPdiacylglycerol-serine O-phosphatidyltransferase | CDP-1,2-diisopentadecanoylglycerol (13-methyl-tetradecanoyl, iso-C15) + L-serine => CMP + H+ + Phosphatidylserine (13-methyl-tetradecanoyl, iso-C15) | cytosol | 2.7.8.8 | ERR2230162.contigs.RAST.CDS.811 | -
PSDI15: isopentadecanoyl-phosphatidylserine decarboxylase | H+ + Phosphatidylserine (13-methyl-tetradecanoyl, iso-C15) => CO2 + Phosphatidylethanolamine (13-methyl-tetradecanoyl, iso-C15) | cytosol | 4.1.1.65 | ERR2230162.contigs.RAST.CDS.812 | -
ACOAAGPATI17: isoheptadecanoyl-1-acylglycerol-3-phosphate O-acyltransferase | 1-isoheptadecanoyl-sn-glycerol 3-phosphate (15-methyl-hexadecanoyl, iso-C17) + fa11coa, Iso-C17:0 CoA Isoheptadecanoyl-CoA => CoA + 1,2-diisoheptadecanoyl-sn-glycerol 3-phosphate (15-methyl-hexadecanoyl, iso-C17) | cytosol | 2.3.1.51 | ERR2230162.contigs.RAST.CDS.1895 | -
DASYNI17: isoheptadecanoyl-phosphatidate cytidylyltransferase | CTP + H+ + 1,2-diisoheptadecanoyl-sn-glycerol 3-phosphate (15-methyl-hexadecanoyl, iso-C17) => CDP-1,2-diisoheptadecanoylglycerol (15-methyl-hexadecanoyl, iso-C17) + Diphosphate | cytosol | 2.7.7.41 | ERR2230162.contigs.RAST.CDS.902 | -
PGSAI17: isoheptadecanoyl-CDPdiacylglycerolsn-glycerol-3-phosphate 3-phosphatidyltransferase | CDP-1,2-diisoheptadecanoylglycerol (15-methyl-hexadecanoyl, iso-C17) + Glycerol 3-phosphate => CMP + H+ + Phosphatidylglycerophosphate (15-methyl-hexadecanoyl, iso-C17) | cytosol | 2.7.8.5 | ERR2230162.contigs.RAST.CDS.1871 | -
PGPPI17: isoheptadecanoyl-Phosphatidylglycerophosphate phosphohydrolase | H2O + Phosphatidylglycerophosphate (15-methyl-hexadecanoyl, iso-C17) => Phosphatidylglycerol (15-methyl-hexadecanoyl, iso-C17) + phosphate | cytosol | 3.1.3.27 | ERR2230162.contigs.RAST.CDS.1869 | -
PSSAI17: isoheptadecanoyl-CDPdiacylglycerol-serine O-phosphatidyltransferase | CDP-1,2-diisoheptadecanoylglycerol (15-methyl-hexadecanoyl, iso-C17) + L-serine => CMP + H+ + Phosphatidylserine (15-methyl-hexadecanoyl, iso-C17) | cytosol | 2.7.8.8 | ERR2230162.contigs.RAST.CDS.811 | -
PSDI17: isoheptadecanoyl-phosphatidylserine decarboxylase | H+ + Phosphatidylserine (15-methyl-hexadecanoyl, iso-C17) => CO2 + Phosphatidylethanolamine (15-methyl-hexadecanoyl, iso-C17) | cytosol | 4.1.1.65 | ERR2230162.contigs.RAST.CDS.812 | -
G3PATI17: isoheptadecanoyl-glycerol-3-phosphate O-acyltransferase | Glycerol 3-phosphate + fa11coa, Iso-C17:0 CoA Isoheptadecanoyl-CoA => 1-isoheptadecanoyl-sn-glycerol 3-phosphate (15-methyl-hexadecanoyl, iso-C17) + CoA | cytosol | 2.3.1.15 | - | -
ACOAAGPATI16: isohexadecanoyl-1-acylglycerol-3-phosphate O-acyltransferase | 1-isohexadecanoyl-sn-glycerol 3-phosphate (14-methyl-pentadecanoyl, iso-C16) + fa6coa,Iso-C16:0 CoA Isohexadecanoyl-CoA => CoA + H+ + 1,2-diisohexadecanoyl-sn-glycerol 3-phosphate (14-methyl-pentadecanoyl, iso-C16) | cytosol | 2.3.1.51 | ERR2230162.contigs.RAST.CDS.1895 | -
DASYNI16: isohexadecanoyl-phosphatidate cytidylyltransferase | CTP + H+ + 1,2-diisohexadecanoyl-sn-glycerol 3-phosphate (14-methyl-pentadecanoyl, iso-C16) => CDP-1,2-diisohexadecanoylglycerol (14-methyl-pentadecanoyl, iso-C16) + Diphosphate | cytosol | 2.7.7.41 | ERR2230162.contigs.RAST.CDS.902 | -
PGSAI16: isohexadecanoyl-CDPdiacylglycerolsn-glycerol-3-phosphate 3-phosphatidyltransferase | CDP-1,2-diisohexadecanoylglycerol (14-methyl-pentadecanoyl, iso-C16) + Glycerol 3-phosphate => CMP + H+ + Phosphatidylglycerophosphate (14-methylpentadecanoyl, iso-C16) | cytosol | 2.7.8.5 | ERR2230162.contigs.RAST.CDS.1871 | -
PGPPI16: isohexadecanoyl-Phosphatidylglycerophosphate phosphohydrolase | H2O + Phosphatidylglycerophosphate (14-methylpentadecanoyl, iso-C16) => Phosphatidylglycerol (14-methylpentadecanoyl, iso-C16) + phosphate | cytosol | 3.1.3.27 | ERR2230162.contigs.RAST.CDS.1869 | -
PSSAI16: isohexadecanoyl-CDPdiacylglycerol-serine O-phosphatidyltransferase | CDP-1,2-diisohexadecanoylglycerol (14-methyl-pentadecanoyl, iso-C16) + L-serine => CMP + H+ + Phosphatidylserine (14-methyl-pentadecanoyl, iso-C16) | cytosol | 2.7.8.8 | ERR2230162.contigs.RAST.CDS.811 | -
PSDI16: isohexadecanoyl-phosphatidylserine decarboxylase | H+ + Phosphatidylserine (14-methyl-pentadecanoyl, iso-C16) => CO2 + Phosphatidylethanolamine (14-methyl-pentadecanoyl, iso-C16) | cytosol | 4.1.1.65 | ERR2230162.contigs.RAST.CDS.812 | -
ACOAAGPATAI15: anteisopentadecanoyl-1-acylglycerol-3-phosphate O-acyltransferase | 1-anteisopentadecanoyl-sn-glycerol 3-phosphate (12-methyl-tetradecanoyl, anteiso-C15) + fa4coa,Anteiso-C15:0 CoA Anteisopentadecanoyl-CoA => CoA + H+ + 1,2-dianteisopentadecanoyl-sn-glycerol 3-phosphate (12-methyl-tetradecanoyl, anteiso-C15) | cytosol | 2.3.1.51 | ERR2230162.contigs.RAST.CDS.1895 | -
DASYNAI15: anteisopentadecanoyl-phosphatidate cytidylyltransferase | CTP + H+ + 1,2-dianteisopentadecanoyl-sn-glycerol 3-phosphate (12-methyl-tetradecanoyl, anteiso-C15) => CDP-1,2-dianteisopentadecanoylglycerol (12-methyl-tetradecanoyl, anteiso-C15) + Diphosphate | cytosol | 2.7.7.41 | ERR2230162.contigs.RAST.CDS.902 | -
PGSAAI15: anteisopentadecanoyl-CDPdiacylglycerolsn-glycerol-3-phosphate 3-phosphatidyltransferase | CDP-1,2-dianteisopentadecanoylglycerol (12-methyl-tetradecanoyl, anteiso-C15) + Glycerol 3-phosphate => CMP + H+ + Phosphatidylglycerophosphate (12-methyl-tetradecanoyl, anteiso-C15) | cytosol | 2.7.8.5 | ERR2230162.contigs.RAST.CDS.1871 | -
PGPPAI15: anteisopentadecanoyl-Phosphatidylglycerophosphate phosphohydrolase | H2O + Phosphatidylglycerophosphate (12-methyl-tetradecanoyl, anteiso-C15) => Phosphatidylglycerol (12-methyl-tetradecanoyl, anteiso-C15) + phosphate | cytosol | 3.1.3.27 | ERR2230162.contigs.RAST.CDS.1869 | -
PSSAAI15: anteisopentadecanoyl-CDPdiacylglycerol-serine O-phosphatidyltransferase | CDP-1,2-dianteisopentadecanoylglycerol (12-methyl-tetradecanoyl, anteiso-C15) + L-serine => CMP + H+ + Phosphatidylserine (12-methyl-tetradecanoyl, anteiso-C15) | cytosol | 2.7.8.8 | ERR2230162.contigs.RAST.CDS.811 | -
PSDAI15: anteisopentadecanoyl-phosphatidylserine decarboxylase | H+ + Phosphatidylserine (12-methyl-tetradecanoyl, anteiso-C15) => CO2 + Phosphatidylethanolamine (12-methyl-tetradecanoyl, anteiso-C15) | cytosol | 4.1.1.65 | ERR2230162.contigs.RAST.CDS.812 | -
ACOAAGPATAI17: anteisoheptadecanoyl-1-acylglycerol-3-phosphate O-acyltransferase | 1-anteisoheptadecanoyl-sn-glycerol 3-phosphate (14-methyl-hexadecanoyl, anteiso-C17) + fa12coa,Anteiso-C17:0 CoA Anteisoheptadecanoyl-CoA => CoA + 1,2-dianteisoheptadecanoyl-sn-glycerol 3-phosphate (14-methyl-hexadecanoyl, anteiso-C17) | cytosol | 2.3.1.51 | ERR2230162.contigs.RAST.CDS.1895 | -
DASYNAI17: anteisoheptadecanoyl-phosphatidate cytidylyltransferase | CTP + H+ + 1,2-dianteisoheptadecanoyl-sn-glycerol 3-phosphate (14-methyl-hexadecanoyl, anteiso-C17) => CDP-1,2-dianteisoheptadecanoylglycerol (14-methyl-hexadecanoyl, anteiso-C17) + Diphosphate | cytosol | 2.7.7.41 | ERR2230162.contigs.RAST.CDS.902 | -
PGSAAI17: anteisoheptadecanoyl-CDPdiacylglycerolsn-glycerol-3-phosphate 3-phosphatidyltransferase | CDP-1,2-dianteisoheptadecanoylglycerol (14-methyl-hexadecanoyl, anteiso-C17) + Glycerol 3-phosphate => CMP + H+ + Phosphatidylglycerophosphate (14-methyl-hexadecanoyl, anteiso-C17) | cytosol | 2.7.8.5 | ERR2230162.contigs.RAST.CDS.1871 | -
PGPPAI17: anteisoheptadecanoyl-Phosphatidylglycerophosphate phosphohydrolase | H2O + Phosphatidylglycerophosphate (14-methyl-hexadecanoyl, anteiso-C17) => Phosphatidylglycerol (14-methyl-hexadecanoyl, anteiso-C17) + phosphate | cytosol | 3.1.3.27 | ERR2230162.contigs.RAST.CDS.1869 | -
PSSAAI17: anteisoheptadecanoyl-CDPdiacylglycerol-serine O-phosphatidyltransferase | CDP-1,2-dianteisoheptadecanoylglycerol (14-methyl-hexadecanoyl, anteiso-C17) + L-serine => CMP + H+ + Phosphatidylserine (14-methyl-hexadecanoyl, anteiso-C17) | cytosol | 2.7.8.8 | ERR2230162.contigs.RAST.CDS.811 | -
PSDAI17: anteisoheptadecanoyl-phosphatidylserine decarboxylase | H+ + Phosphatidylserine (14-methyl-hexadecanoyl, anteiso-C17) => CO2 + Phosphatidylethanolamine (14-methyl-hexadecanoyl, anteiso-C17) | cytosol | 4.1.1.65 | ERR2230162.contigs.RAST.CDS.812 | -
G3PATAI17: anteisoheptadecanoyl-glycerol-3-phosphate O-acyltransferase | fa12coa,Anteiso-C17:0 CoA Anteisoheptadecanoyl-CoA + Glycerol 3-phosphate => 1-anteisoheptadecanoyl-sn-glycerol 3-phosphate (14-methyl-hexadecanoyl, anteiso-C17) + CoA | cytosol | 2.3.1.15 | - | -
DASYN120: CDP-diacylglycerol synthetase (n-C12:0) | CTP + H+ + 1,2-didodecanoyl-sn-glycerol 3-phosphate => CDP-1,2-didodecanoylglycerol + Diphosphate | cytosol | 2.7.7.41 | ERR2230162.contigs.RAST.CDS.902 | -
PGSA120: Phosphatidylglycerol synthase (n-C12:0) | CDP-1,2-didodecanoylglycerol + Glycerol 3-phosphate => CMP + H+ + Phosphatidylglycerophosphate (didodecanoyl, n-C12:0) | cytosol | 2.7.8.5 | ERR2230162.contigs.RAST.CDS.1871 | -
PGPP120: phosphatidylglycerol phosphate phosphatase (n-C14:0) | H2O + Phosphatidylglycerophosphate (didodecanoyl, n-C12:0) => Phosphatidylglycerol (didodecanoyl, n-C12:0) + phosphate | cytosol | 3.1.3.27 | ERR2230162.contigs.RAST.CDS.1869 | -
PSSA120: Phosphatidylserine syntase (n-C12:0) | CDP-1,2-didodecanoylglycerol + L-serine => CMP + H+ + phosphatidylserine (didodecanoyl, n-C12:0) | cytosol | 2.7.8.8 | ERR2230162.contigs.RAST.CDS.811 | -
PSD120: Phosphatidylserine decarboxylase (n-C12:0) | H+ + phosphatidylserine (didodecanoyl, n-C12:0) => CO2 + phosphatidylethanolamine (didodecanoyl, n-C12:0) | cytosol | 4.1.1.65 | ERR2230162.contigs.RAST.CDS.812 | -
AGPAT140: 1-tetradecanoyl-sn-glycerol 3-phosphate O-acyltransferase (n-C14:0) | 1-tetradecanoyl-sn-glycerol 3-phosphate + Myristoyl-ACP (n-C14:0ACP) => acyl carrier protein + 1,2-ditetradecanoyl-sn-glycerol 3-phosphate | cytosol | 2.3.1.51 | ERR2230162.contigs.RAST.CDS.1895 | -
AGPAT141: 1-tetradec-7-enoyl-sn-glycerol 3-phosphate O-acyltransferase (n-C14:1) | 1-tetradec-7-enoyl-sn-glycerol 3-phosphate + cis-tetradec-7-enoyl-[acyl-carrier protein] (n-C14:1) => acyl carrier protein + 1,2-ditetradec-7-enoyl-sn-glycerol 3-phosphate | cytosol | 2.3.1.51 | ERR2230162.contigs.RAST.CDS.1895 | -
DASYN141: CDP-diacylglycerol synthetase (n-C14:1) | CTP + H+ + 1,2-ditetradec-7-enoyl-sn-glycerol 3-phosphate => CDP-1,2-ditetradec-7-enoylglycerol + Diphosphate | cytosol | 2.7.7.41 | ERR2230162.contigs.RAST.CDS.902 | -
PGSA141: Phosphatidylglycerol synthase (n-C14:1) | CDP-1,2-ditetradec-7-enoylglycerol + Glycerol 3-phosphate => CMP + H+ + Phosphatidylglycerophosphate (ditetradec-7-enoyl, n-C14:1) | cytosol | 2.7.8.5 | ERR2230162.contigs.RAST.CDS.1871 | -
PGPP141: phosphatidylglycerol phosphate phosphatase (n-C14:1) | H2O + Phosphatidylglycerophosphate (ditetradec-7-enoyl, n-C14:1) => Phosphatidylglycerol (ditetradec-7-enoyl, n-C14:1) + phosphate | cytosol | 3.1.3.27 | ERR2230162.contigs.RAST.CDS.1869 | -
PSSA141: Phosphatidylserine syntase (n-C14:1) | CDP-1,2-ditetradec-7-enoylglycerol + L-serine => CMP + H+ + phosphatidylserine (ditetradec-7-enoyl, n-C14:1) | cytosol | 2.7.8.8 | ERR2230162.contigs.RAST.CDS.811 | -
PSD141: Phosphatidylserine decarboxylase (n-C14:1) | H+ + phosphatidylserine (ditetradec-7-enoyl, n-C14:1) => CO2 + phosphatidylethanolamine (ditetradec-7-enoyl, n-C14:1) | cytosol | 4.1.1.65 | ERR2230162.contigs.RAST.CDS.812 | -
AGPAT160: 1-hexadecanoyl-sn-glycerol 3-phosphate O-acyltransferase (n-C16:0) | 1-hexadecanoyl-sn-glycerol 3-phosphate + Palmitoyl-ACP (n-C16:0ACP) => acyl carrier protein + 1,2-dihexadecanoyl-sn-glycerol 3-phosphate | cytosol | 2.3.1.51 | ERR2230162.contigs.RAST.CDS.1895 | -
AGPAT161: 1-hexadec-7-enoyl-sn-glycerol 3-phosphate O-acyltransferase (n-C16:1) | 1-hexadec-9-enoyl-sn-glycerol 3-phosphate + cis-hexadec-9-enoyl-[acyl-carrier protein] (n-C16:1) => acyl carrier protein + 1,2-dihexadec-9-enoyl-sn-glycerol 3-phosphate | cytosol | 2.3.1.51 | ERR2230162.contigs.RAST.CDS.1895 | -
DASYN161: CDP-diacylglycerol synthetase (n-C16:1) | CTP + H+ + 1,2-dihexadec-9-enoyl-sn-glycerol 3-phosphate => CDP-1,2-dihexadec-9-enoylglycerol + Diphosphate | cytosol | 2.7.7.41 | ERR2230162.contigs.RAST.CDS.902 | -
PGSA161: Phosphatidylglycerol synthase (n-C16:1) | CDP-1,2-dihexadec-9-enoylglycerol + Glycerol 3-phosphate => CMP + H+ + Phosphatidylglycerophosphate (dihexadec-9-enoyl, n-C16:1) | cytosol | 2.7.8.5 | ERR2230162.contigs.RAST.CDS.1871 | -
PGPP161: phosphatidylglycerol phosphate phosphatase (n-C16:1) | H2O + Phosphatidylglycerophosphate (dihexadec-9-enoyl, n-C16:1) => Phosphatidylglycerol (dihexadec-9-enoyl, n-C16:1) + phosphate | cytosol | 3.1.3.27 | ERR2230162.contigs.RAST.CDS.1869 | -
PSSA161: Phosphatidylserine syntase (n-C16:1) | CDP-1,2-dihexadec-9-enoylglycerol + L-serine => CMP + H+ + phosphatidylserine (dihexadec-9-enoyl, n-C16:1) | cytosol | 2.7.8.8 | ERR2230162.contigs.RAST.CDS.811 | -
PSD161: Phosphatidylserine decarboxylase (n-C16:1) | H+ + phosphatidylserine (dihexadec-9-enoyl, n-C16:1) => CO2 + phosphatidylethanolamine (dihexadec-9enoyl, n-C16:1) | cytosol | 4.1.1.65 | ERR2230162.contigs.RAST.CDS.812 | -
AGPAT180: 1-octadecanoyl-sn-glycerol 3-phosphate O-acyltransferase (n-C18:0) | 1-octadecanoyl-sn-glycerol 3-phosphate + Octadecanoyl-ACP (n-C18:0ACP) => acyl carrier protein + 1,2-dioctadecanoyl-sn-glycerol 3-phosphate | cytosol | 2.3.1.51 | ERR2230162.contigs.RAST.CDS.1895 | -
AGPAT181: 1-octadec-7-enoyl-sn-glycerol 3-phosphate O-acyltransferase (n-C18:1) | 1-octadec-11-enoyl-sn-glycerol 3-phosphate + cis-octadec-11-enoyl-[acyl-carrier protein] (n-C18:1) => acyl carrier protein + 1,2-dioctadec-11-enoyl-sn-glycerol 3-phosphate | cytosol | 2.3.1.51 | ERR2230162.contigs.RAST.CDS.1895 | -
DASYN181: CDP-diacylglycerol synthetase (n-C18:1) | CTP + H+ + 1,2-dioctadec-11-enoyl-sn-glycerol 3-phosphate => CDP-1,2-dioctadec-11-enoylglycerol + Diphosphate | cytosol | 2.7.7.41 | ERR2230162.contigs.RAST.CDS.902 | -
PGSA181: Phosphatidylglycerol synthase (n-C18:1) | CDP-1,2-dioctadec-11-enoylglycerol + Glycerol 3-phosphate => CMP + H+ + Phosphatidylglycerophosphate (dioctadec-11-enoyl, n-C18:1) | cytosol | 2.7.8.5 | ERR2230162.contigs.RAST.CDS.1871 | -
PGPP181: phosphatidylglycerol phosphate phosphatase (n-C18:1) | H2O + Phosphatidylglycerophosphate (dioctadec-11-enoyl, n-C18:1) => Phosphatidylglycerol (dioctadec-11-enoyl, n-C18:1) + phosphate | cytosol | 3.1.3.27 | ERR2230162.contigs.RAST.CDS.1869 | -
PSSA181: Phosphatidylserine syntase (n-C18:1) | CDP-1,2-dioctadec-11-enoylglycerol + L-serine => CMP + H+ + phosphatidylserine (dioctadec-11-enoyl, n-C18:1) | cytosol | 2.7.8.8 | ERR2230162.contigs.RAST.CDS.811 | -
PSD181: Phosphatidylserine decarboxylase (n-C18:1) | H+ + phosphatidylserine (dioctadec-11-enoyl, n-C18:1) => CO2 + phosphatidylethanolamine (dioctadec-11-enoyl, n-C18:1) | cytosol | 4.1.1.65 | ERR2230162.contigs.RAST.CDS.812 | -
DAGK120: diacylglycerol kinase (n-C12:0) | 1,2-Diacyl-sn-glycerol (didodecanoyl, n-C12:0) + ATP => ADP + H+ + 1,2-didodecanoyl-sn-glycerol 3-phosphate | cytosol | 2.7.1.107 | ERR2230162.contigs.RAST.CDS.1630 | -
DAGK140: diacylglycerol kinase (n-C14:0) | 1,2-Diacyl-sn-glycerol (ditetradecanoyl, n-C14:0) + ATP => ADP + H+ + 1,2-ditetradecanoyl-sn-glycerol 3-phosphate | cytosol | 2.7.1.107 | ERR2230162.contigs.RAST.CDS.1630 | -
DAGK141: diacylglycerol kinase (n-C14:1) | 1,2-Diacyl-sn-glycerol (ditetradec-7-enoyl, n-C14:1) + ATP => ADP + H+ + 1,2-ditetradec-7-enoyl-sn-glycerol 3-phosphate | cytosol | 2.7.1.107 | ERR2230162.contigs.RAST.CDS.1630 | -
DAGK160: diacylglycerol kinase (n-C16:0) | 1,2-Diacyl-sn-glycerol (dihexadecanoyl, n-C16:0) + ATP => ADP + H+ + 1,2-dihexadecanoyl-sn-glycerol 3-phosphate | cytosol | 2.7.1.107 | ERR2230162.contigs.RAST.CDS.1630 | -
DAGK161: diacylglycerol kinase (n-C16:1) | 1,2-Diacyl-sn-glycerol (dihexadec-9-enoyl, n-C16:1) + ATP => ADP + H+ + 1,2-dihexadec-9-enoyl-sn-glycerol 3-phosphate | cytosol | 2.7.1.107 | ERR2230162.contigs.RAST.CDS.1630 | -
DAGK180: diacylglycerol kinase (n-C18:0) | 1,2-Diacyl-sn-glycerol (dioctadecanoyl, n-C18:0) + ATP => ADP + H+ + 1,2-dioctadecanoyl-sn-glycerol 3-phosphate | cytosol | 2.7.1.107 | ERR2230162.contigs.RAST.CDS.1630 | -
DAGK181: diacylglycerol kinase (n-C18:1) | 1,2-Diacyl-sn-glycerol (dioctadec-11-enoyl, n-C18:1) + ATP => ADP + H+ + 1,2-dioctadec-11-enoyl-sn-glycerol 3-phosphate | cytosol | 2.7.1.107 | ERR2230162.contigs.RAST.CDS.1630 | -
GPDDA1: Glycerophosphodiester Phosphodiesterase (Glycerophosphocholine) | sn-Glycero-3-phosphocholine + H2O => Choline + Glycerol 3-phosphate + H+ | cytosol | 3.1.4.2, 3.1.4.46 | ERR2230162.contigs.RAST.CDS.3151 or ERR2230162.contigs.RAST.CDS.1591 or ERR2230162.contigs.RAST.CDS.1855 | -
G3PD1: Glycerol-3-Phosphate Dehydrogenase (NAD) | Glycerol 3-phosphate + NAD+ <=> Dihydroxyacetone phosphate + H+ + NADH | cytosol | 1.1.1.94 | ERR2230162.contigs.RAST.CDS.2893 | -
ALKP: Alkaline Phosphatase | Dihydroxyacetone phosphate + H2O => glycerone + phosphate | cytosol | 3.1.3.1 | ERR2230162.contigs.RAST.CDS.1213 or ERR2230162.contigs.RAST.CDS.3171 or ERR2230162.contigs.RAST.CDS.2691 | -
G3PD2: glycerol-3-phosphate dehydrogenase (NADP) | Glycerol 3-phosphate + NADP+ => Dihydroxyacetone phosphate + H+ + NADPH | cytosol | 1.1.1.94 | ERR2230162.contigs.RAST.CDS.2893 | -
G3PD5: glycerol-3-phosphate dehydrogenase (ubiquinone-8) | Glycerol 3-phosphate + Ubiquinone-8 => Dihydroxyacetone phosphate + Ubiquinol-8 | cytosol | 1.1.99.5 | ERR2230162.contigs.RAST.CDS.3155 and ERR2230162.contigs.RAST.CDS.3154 | -
G3PD6: glycerol-3-phosphate dehydrogenase (menaquinone-8) | Glycerol 3-phosphate + Menaquinone 8 => Dihydroxyacetone phosphate + Menaquinol 8 | cytosol | 1.1.99.5 | ERR2230162.contigs.RAST.CDS.3154 and ERR2230162.contigs.RAST.CDS.3155 | -
G3PD7: glycerol-3-phosphate dehydrogenase (demethylmenaquinone-8) | 2-Demethylmenaquinone 8 + Glycerol 3-phosphate => 2-Demethylmenaquinol 8 + Dihydroxyacetone phosphate | cytosol | 1.1.99.5 | ERR2230162.contigs.RAST.CDS.3155 and ERR2230162.contigs.RAST.CDS.3154 | -
G3PD8i: glycerol 3 phosphate dehydrogenase FAD irreversible | FAD + Glycerol 3-phosphate => Dihydroxyacetone phosphate + FADH2 | cytosol | - | ERR2230162.contigs.RAST.CDS.3154 or ERR2230162.contigs.RAST.CDS.3155 | -
GPDDA2: Glycerophosphodiester phosphodiesterase (Glycerophosphoethanolamine) | sn-Glycero-3-phosphoethanolamine + H2O => Ethanolamine + Glycerol 3-phosphate + H+ | cytosol | 3.1.4.46 | ERR2230162.contigs.RAST.CDS.1591 or ERR2230162.contigs.RAST.CDS.1855 or ERR2230162.contigs.RAST.CDS.3151 | -
GPDDA4: Glycerophosphodiester phosphodiesterase (Glycerophosphoglycerol) | Glycerophosphoglycerol + H2O => Glycerol 3-phosphate + Glycerol + H+ | cytosol | 3.1.4.46 | ERR2230162.contigs.RAST.CDS.3151 or ERR2230162.contigs.RAST.CDS.1591 or ERR2230162.contigs.RAST.CDS.1855 | -
IAHDGK: anteisoheptadecanoyl-Diacylglycerol kinase | 1,2-Dianteisoheptadecanoyl-sn-glycerol + ATP => ADP + H+ + 1,2-dianteisoheptadecanoyl-sn-glycerol 3-phosphate (14-methyl-hexadecanoyl, anteiso-C17) | cytosol | 2.7.1.107 | ERR2230162.contigs.RAST.CDS.1630 | -
IAPDGK: anteisopentadecanoyl-Diacylglycerol kinase | 1,2-Dianteisopentadecanoyl-sn-glycerol + ATP => ADP + H+ + 1,2-dianteisopentadecanoyl-sn-glycerol 3-phosphate (12-methyl-tetradecanoyl, anteiso-C15) | cytosol | 2.7.1.107 | ERR2230162.contigs.RAST.CDS.1630 | -
IHDGK: isoheptadecanoyl-Diacylglycerol kinase | 1,2-Diisoheptadecanoyl-sn-glycerol + ATP => ADP + H+ + 1,2-diisoheptadecanoyl-sn-glycerol 3-phosphate (15-methyl-hexadecanoyl, iso-C17) | cytosol | 2.7.1.107 | ERR2230162.contigs.RAST.CDS.1630 | -
IHXDGK: isohexadecanoyl-Diacylglycerol kinase | 1,2-Diisohexadecanoyl-sn-glycerol + ATP => ADP + H+ + 1,2-diisohexadecanoyl-sn-glycerol 3-phosphate (14-methyl-pentadecanoyl, iso-C16) | cytosol | 2.7.1.107 | ERR2230162.contigs.RAST.CDS.1630 | -
IPDGK: isopentadecanoyl-Diacylglycerol kinase | 1,2-Diisopentadecanoyl-sn-glycerol + ATP => ADP + H+ + 1,2-diisopentadecanoyl-sn-glycerol 3-phosphate (13-methyl-tetradecanoyl, iso-C15) | cytosol | 2.7.1.107 | ERR2230162.contigs.RAST.CDS.1630 | -
ITDGK: isotetradecanoyl-Diacylglycerol kinase | 1,2-Diisotetradecanoyl-sn-glycerol + ATP => ADP + H+ + 1,2-diisotetradecanoyl-sn-glycerol 3-phosphate (12-methyl-tridecanoyl, iso-C14) | cytosol | 2.7.1.107 | ERR2230162.contigs.RAST.CDS.1630 | -

Genes: ERR2230162.contigs.RAST.CDS.1016, ERR2230162.contigs.RAST.CDS.1895, ERR2230162.contigs.RAST.CDS.1213, ERR2230162.contigs.RAST.CDS.3171, ERR2230162.contigs.RAST.CDS.2691, ERR2230162.contigs.RAST.CDS.2957, ERR2230162.contigs.RAST.CDS.884, ERR2230162.contigs.RAST.CDS.1630, ERR2230162.contigs.RAST.CDS.902, ERR2230162.contigs.RAST.CDS.2893, ERR2230162.contigs.RAST.CDS.3155, ERR2230162.contigs.RAST.CDS.3154, ERR2230162.contigs.RAST.CDS.3151, ERR2230162.contigs.RAST.CDS.1591, ERR2230162.contigs.RAST.CDS.1855, ERR2230162.contigs.RAST.CDS.1869, ERR2230162.contigs.RAST.CDS.1871, ERR2230162.contigs.RAST.CDS.812, ERR2230162.contigs.RAST.CDS.811